Organism: Corticimicrobacter populi. Proteins placed by automatic annotation (unreviewed entries).

Member: chorismate lyase (EC 4.1.3.40). Genes: ubiC (DD235_03970, A0A2V1K401)
  chorismate = 4-hydroxybenzoate + pyruvate [RHEA:16505]
Member: 4-hydroxybenzoate polyprenyltransferase (EC 2.5.1.39). Genes: ubiA (DD235_04310, A0A2V1K8R7)
  all-trans-octaprenyl diphosphate + 4-hydroxybenzoate = 4-hydroxy-3-(all-trans-octaprenyl)benzoate + diphosphate [RHEA:27782]
Member: 2-methoxy-6-polyprenyl-1,4-benzoquinol methylase (EC 2.1.1.201); demethylmenaquinone methyltransferase (EC 2.1.1.163). Genes: ubiE (DD235_06190, A0A2V1K0D9)
  a 2-methoxy-6-(all-trans-polyprenyl)benzene-1,4-diol + S-adenosyl-L-methionine = a 5-methoxy-2-methyl-3-(all-trans-polyprenyl)benzene-1,4-diol + S-adenosyl-L-homocysteine + H(+) [RHEA:28286]
  a 2-demethylmenaquinol + S-adenosyl-L-methionine = a menaquinol + S-adenosyl-L-homocysteine + H(+) [RHEA:42640]
Member: 4-hydroxy-3-polyprenylbenzoate decarboxylase (EC 4.1.1.98). Genes: ubiD (DD235_01970, A0A2V1K183)
  a 4-hydroxy-3-(all-trans-polyprenyl)benzoate + H(+) = a 2-(all-trans-polyprenyl)phenol + CO2 [RHEA:41680]
Member: 3-demethylubiquinol 3-O-methyltransferase (EC 2.1.1.64); 2-polyprenyl-6-hydroxyphenol methylase (EC 2.1.1.222). Genes: ubiG (DD235_08510, A0A2V1JZ24)
  a 3-demethylubiquinol + S-adenosyl-L-methionine = a ubiquinol + S-adenosyl-L-homocysteine + H(+) [RHEA:44380]
  a 3-(all-trans-polyprenyl)benzene-1,2-diol + S-adenosyl-L-methionine = a 2-methoxy-6-(all-trans-polyprenyl)phenol + S-adenosyl-L-homocysteine + H(+) [RHEA:31411]
Other members. Genes: ubiV (DD235_13800, A0A2V1JUV4), ubiT (DD235_13805, A0A2V1JV29), DD235_16240 (A0A2V1JVG9), ubiU (DD235_13795, A0A2V1JXI7), ubiJ (DD235_06200, A0A2V1JYR5), DD235_09075 (A0A2V1K1L7), ubiK (DD235_08550, A0A2V1K1M7), DD235_09015 (A0A2V1K1V3), DD235_06205 (A0A2V1K4W2)

Pathway: ubiquinone biosynthesis (cofactor biosynthesis) in Corticimicrobacter populi.
